# Thermogenesis - Odobenus rosmarus divergens (Pacific walrus)
KEGG pathway oro04714
Organism: Odobenus rosmarus divergens (Pacific walrus) (Eukaryotes > Animals > Mammals > Carnivora)
Derived from the reference map by orthology, which does not show that the pathway is active here.
Class: Organismal Systems > Environmental adaptation

Thermogenesis is essential for warm-blooded animals, ensuring normal cellular and physiological function under conditions of environmental challenge. Thermogenesis in brown and beige adipose tissue is mainly controlled by norepinephrine, which is released from sympathetic nervous system in response to cold or dietary stimuli. The mitochondrial uncoupling protein 1 (UCP1) is responsible for the process whereby chemical energy is converted into heat in these adipocytes. Activation of these adipocytes leads to an increase in calorie consumption and is expected to improve overweight conditions, providing a potential strategy for treating obesity and its related metabolic disorders.

[Interactions and regulation (reference wiring, genes placed by orthology)]
Triiodothyronine indirectly inhibits PRKAA2 group (PRKAA2, PRKAA1, PRKAB1, PRKAB2, PRKAG3, PRKAG2, PRKAG1).
PRKAA2 group indirectly inhibits L-Noradrenaline.
L-Noradrenaline activates ADRB3.
ADRB3 activates GNAS/105757053 [GNAS].
GNAS/105757053 [GNAS] activates ADCY1 group (ADCY1, ADCY2, ADCY3, ADCY4, ADCY5, ADCY6, ADCY7, ADCY8, ADCY9, ADCY10, 101363792 [ADCY10]).
ADCY1 group activates 3',5'-Cyclic AMP.
3',5'-Cyclic AMP activates PRKACB/PRKACA.
PRKACB/PRKACA activates PLIN1, LIPE, CREB1 group (CREB1, CREB3, CREB3L1, CREB3L3, CREB3L4, CREB3L2, CREB5), KDM3A/KDM3B and MAP3K5 by phosphorylation.
MAP3K5 activates MAP2K3 by phosphorylation.
MAP2K3 activates MAPK13 group (MAPK13, MAPK14, MAPK11, MAPK12) by phosphorylation.
MAPK13 group activates PPARGC1A and ATF2 by phosphorylation.
PPARGC1A induces expression of UCP1.
ATF2 induces expression of PPARGC1A, FGF21, ZNF516 and UCP1.
ZNF516 binds KDM1A.
KDM3A/KDM3B binds SMARCA2 group (SMARCA2, SMARCA4, SMARCB1, SMARCC2, SMARCC1, SMARCD2, SMARCD1, SMARCE1, ACTB, ACTL6A, ACTL6B, ARID1B, ARID1A, DPF1, DPF3, 101386898 [SMARCD], 101367574 [SMARCD], 101365279 [SMARCE1], 101379696 [SMARCE1]) and PPARG.
KDM3A/KDM3B induces expression of UCP1.
SMARCA2 group binds PPARG.
CREB1 group induces expression of ZNF516 and UCP1.
PLIN1 acts indirectly on LIPE.
Anandamide activates CNR1.
CNR1 inhibits ADCY1 group.
2-Arachidonoylglycerol activates CNR1.
PRDM16 binds ZNF516 and KDM1A.
Nicotine indirectly inhibits PRKAA2 group.
Estradiol-17beta indirectly inhibits PRKAA2 group.
GCG indirectly inhibits PRKAA2 group.
BMP8A/101366019 [BMP8] indirectly inhibits PRKAA2 group.
Fatty acid activates UCP1.
FGF21 activates FGFR1.
FGFR1 activates FRS2.
FRS2 activates GRB2.
GRB2 activates SOS2/SOS1.
SOS2/SOS1 activates HRAS group (HRAS, KRAS, NRAS, 101367134 [HRAS]).
HRAS group indirectly activates RPS6KA6 group (RPS6KA6, RPS6KA3, RPS6KA2, RPS6KA1).
RPS6KA6 group inhibits TSC1/TSC2 by phosphorylation.
TSC1/TSC2 inhibits RHEB.
RHEB activates RPTOR, MTOR and MLST8.
MTOR binds MLST8.
MTOR activates RPS6KB2/RPS6KB1 by phosphorylation.
RPS6KB2/RPS6KB1 activates RPS6 by phosphorylation.
RPS6 induces expression of UCP1 and FGF21.
RPTOR binds MTOR.
KLB binds FGFR1.
NPR1 activates 3',5'-Cyclic GMP.
3',5'-Cyclic GMP activates PRKG2.
PRKG2 activates PLIN1, LIPE and MAPK13 group by phosphorylation.
AKT1S1 inhibits RPTOR and MTOR.

[Genes]
ADRB3 (101386439): beta-3 adrenergic receptor [K04143]
GNAS (101364060): guanine nucleotide-binding protein G(s) subunit alpha isoforms XLas isoform X1 [K04632]
105757053: neuroendocrine secretory protein 55 [K04632]
ADCY1 (101379158): adenylate cyclase type 1 [K08041; EC 4.6.1.1]
ADCY2 (101365382): adenylate cyclase type 2 [K08042; EC 4.6.1.1]
ADCY3 (101368682): adenylate cyclase type 3 [K08043; EC 4.6.1.1]
ADCY4 (101374313): adenylate cyclase type 4 [K08044; EC 4.6.1.1]
ADCY5 (101380824): adenylate cyclase type 5 [K08045; EC 4.6.1.1]
ADCY6 (101373816): adenylate cyclase type 6 isoform X1 [K08046; EC 4.6.1.1]
ADCY7 (101377421): adenylate cyclase type 7 [K08047; EC 4.6.1.1]
ADCY8 (101370350): adenylate cyclase type 8 isoform X1 [K08048; EC 4.6.1.1]
ADCY9 (101364108): adenylate cyclase type 9 [K08049; EC 4.6.1.1]
101363792: adenylate cyclase type 10-like [K11265; EC 4.6.1.1]
ADCY10 (101379936): adenylate cyclase type 10 isoform X2 [K11265; EC 4.6.1.1]
PRKACB (101367408): cAMP-dependent protein kinase catalytic subunit beta [K04345; EC 2.7.11.11]
PRKACA (101383001): cAMP-dependent protein kinase catalytic subunit alpha isoform X1 [K04345; EC 2.7.11.11]
CREB1 (101383024): cyclic AMP-responsive element-binding protein 1 isoform X1 [K05870]
CREB3 (101383806): cyclic AMP-responsive element-binding protein 3 [K09048]
CREB3L1 (101385783): cyclic AMP-responsive element-binding protein 3-like protein 1 [K09048]
CREB3L3 (101376293): cyclic AMP-responsive element-binding protein 3-like protein 3 isoform X2 [K09048]
CREB3L4 (101381943): cyclic AMP-responsive element-binding protein 3-like protein 4 isoform X1 [K09048]
CREB3L2 (101385675): cyclic AMP-responsive element-binding protein 3-like protein 2 [K09048]
CREB5 (101384862): cyclic AMP-responsive element-binding protein 5 [K09047]
PRDM16 (101368160): PR domain zinc finger protein 16 [K22410; EC 2.1.1.367]
ZNF516 (101370092): zinc finger protein 516 [K22411]
KDM1A (101371349): lysine-specific histone demethylase 1A isoform X1 [K11450; EC 1.14.99.66]
UCP1 (101370226): mitochondrial brown fat uncoupling protein 1 isoform X1 [K08769]
KDM3A (101375149): lysine-specific demethylase 3A [K15601; EC 1.14.11.65]
KDM3B (101366569): lysine-specific demethylase 3B isoform X1 [K15601; EC 1.14.11.65]
SMARCA2 (101379289): probable global transcription activator SNF2L2 [K11647; EC 5.6.2.-]
SMARCA4 (101383466): transcription activator BRG1 isoform X2 [K11647; EC 5.6.2.-]
SMARCB1 (101375368): SWI/SNF-related matrix-associated actin-dependent regulator of chromatin subfamily B member 1 isoform X1 [K11648]
SMARCC2 (101363225): SWI/SNF complex subunit SMARCC2 isoform X1 [K11649]
SMARCC1 (101377867): SWI/SNF complex subunit SMARCC1 [K11649]
SMARCD2 (101372302): SWI/SNF-related matrix-associated actin-dependent regulator of chromatin subfamily D member 2 [K11650]
101386898: SWI/SNF-related matrix-associated actin-dependent regulator of chromatin subfamily D member 3 isoform X1 [K11650]
101367574: SWI/SNF-related matrix-associated actin-dependent regulator of chromatin subfamily D member 3-like [K11650]
SMARCD1 (101385991): SWI/SNF-related matrix-associated actin-dependent regulator of chromatin subfamily D member 1 isoform X1 [K11650]
101365279: LOW QUALITY PROTEIN: SWI/SNF-related matrix-associated actin-dependent regulator of chromatin subfamily E member 1-like [K11651]
101379696: LOW QUALITY PROTEIN: SWI/SNF-related matrix-associated actin-dependent regulator of chromatin subfamily E member 1-like [K11651]
SMARCE1 (101379571): LOW QUALITY PROTEIN: SWI/SNF-related matrix-associated actin-dependent regulator of chromatin subfamily E member 1 [K11651]
ACTB (101375328): actin, cytoplasmic 1 isoform X2 [K05692]
ACTL6A (101368326): actin-like protein 6A isoform X1 [K11340]
ACTL6B (101378343): actin-like protein 6B [K11652]
ARID1B (101369830): AT-rich interactive domain-containing protein 1B [K11653]
ARID1A (101373123): AT-rich interactive domain-containing protein 1A isoform X1 [K11653]
DPF1 (101368115): zinc finger protein neuro-d4 isoform X2 [K22198]
DPF3 (101366195): zinc finger protein DPF3 [K22198]
PPARG (101370284): peroxisome proliferator-activated receptor gamma isoform X1 [K08530]
MAP3K5 (101374728): mitogen-activated protein kinase kinase kinase 5 [K04426; EC 2.7.11.25]
MAP2K3 (101378651): dual specificity mitogen-activated protein kinase kinase 3 [K04432; EC 2.7.12.2]
MAPK13 (101377143): mitogen-activated protein kinase 13 isoform X1 [K04441; EC 2.7.11.24]
MAPK14 (101377430): mitogen-activated protein kinase 14 isoform X1 [K04441; EC 2.7.11.24]
MAPK11 (101382259): mitogen-activated protein kinase 11 isoform X1 [K04441; EC 2.7.11.24]
MAPK12 (101382558): mitogen-activated protein kinase 12 [K04441; EC 2.7.11.24]
PPARGC1A (101364106): peroxisome proliferator-activated receptor gamma coactivator 1-alpha isoform X1 [K07202]
ATF2 (101374034): cyclic AMP-dependent transcription factor ATF-2 isoform X1 [K04450]
SIRT6 (101376010): NAD-dependent protein deacetylase sirtuin-6 [K11416; EC 2.3.1.286]
FGF21 (101373782): fibroblast growth factor 21 [K22429]
PLIN1 (101378628): perilipin-1 [K08768]
LIPE (101384261): hormone-sensitive lipase [K07188; EC 3.1.1.79]
PNPLA2 (101376822): patatin-like phospholipase domain-containing protein 2 [K16816; EC 3.1.1.3]
MGLL (101365680): monoglyceride lipase isoform X1 [K01054; EC 3.1.1.23]
PRKAA2 (101379000): 5'-AMP-activated protein kinase catalytic subunit alpha-2 isoform X1 [K07198; EC 2.7.11.31]
PRKAA1 (101372712): 5'-AMP-activated protein kinase catalytic subunit alpha-1 [K07198; EC 2.7.11.31]
PRKAB1 (101372153): 5'-AMP-activated protein kinase subunit beta-1 [K07199]
PRKAB2 (101383756): 5'-AMP-activated protein kinase subunit beta-2 isoform X1 [K07199]
PRKAG3 (101374600): 5'-AMP-activated protein kinase subunit gamma-3 [K07200]
PRKAG2 (101364224): 5'-AMP-activated protein kinase subunit gamma-2 isoform X2 [K07200]
PRKAG1 (101369816): 5'-AMP-activated protein kinase subunit gamma-1 isoform X1 [K07200]
GCG (101380721): glucagon [K05259]
101366019: bone morphogenetic protein 8 [K16622]
BMP8A (105757543): bone morphogenetic protein 8A [K16622]
CNR1 (101365494): cannabinoid receptor 1 isoform X1 [K04277]
NPPA (101368657): natriuretic peptides A [K12334]
NPPB (101368958): natriuretic peptides B [K12335]
NPR1 (101384059): atrial natriuretic peptide receptor 1 [K12323; EC 4.6.1.2]
PRKG2 (101381093): cGMP-dependent protein kinase 2 isoform X1 [K19477; EC 2.7.11.12]
KLB (101385162): beta-klotho [K22404]
FGFR1 (101364849): fibroblast growth factor receptor 1 [K04362; EC 2.7.10.1]
FRS2 (101363142): fibroblast growth factor receptor substrate 2 [K12461]
GRB2 (101362094): growth factor receptor-bound protein 2 isoform X1 [K04364]
SOS2 (101385114): son of sevenless homolog 2 isoform X1 [K03099]
SOS1 (101369947): son of sevenless homolog 1 isoform X1 [K03099]
101367134: GTPase HRas-like [K02833]
HRAS (101372786): GTPase HRas isoform X1 [K02833]
KRAS (101370458): GTPase KRas isoform X2 [K07827]
NRAS (101363525): GTPase NRas [K07828]
RPS6KA6 (101384669): ribosomal protein S6 kinase alpha-6 [K04373; EC 2.7.11.1]
RPS6KA3 (101362329): ribosomal protein S6 kinase alpha-3 isoform X2 [K04373; EC 2.7.11.1]
RPS6KA2 (101375077): ribosomal protein S6 kinase alpha-2 isoform X3 [K04373; EC 2.7.11.1]
RPS6KA1 (101374068): ribosomal protein S6 kinase alpha-1 isoform X3 [K04373; EC 2.7.11.1]
TSC1 (101363167): hamartin isoform X2 [K07206]
TSC2 (101371494): tuberin isoform X1 [K07207]
RHEB (101363732): GTP-binding protein Rheb isoform X1 [K07208]
RPTOR (101384799): regulatory-associated protein of mTOR isoform X1 [K07204]
MTOR (101363844): LOW QUALITY PROTEIN: serine/threonine-protein kinase mTOR [K07203; EC 2.7.11.1]
MLST8 (101373648): target of rapamycin complex subunit LST8 [K08266]
AKT1S1 (101366130): proline-rich AKT1 substrate 1 [K16184]
RPS6KB2 (101381996): ribosomal protein S6 kinase beta-2 isoform X2 [K04688; EC 2.7.11.1]
RPS6KB1 (101365998): ribosomal protein S6 kinase beta-1 isoform X1 [K04688; EC 2.7.11.1]
RPS6 (101377322): 40S ribosomal protein S6 isoform X1 [K02991]
ACSL6 (101379935): long-chain-fatty-acid--CoA ligase 6 isoform X1 [K01897; EC 6.2.1.3]
ACSL1 (101379849): long-chain-fatty-acid--CoA ligase 1 [K01897; EC 6.2.1.3]
ACSL5 (101384465): long-chain-fatty-acid--CoA ligase 5 isoform X2 [K01897; EC 6.2.1.3]
ACSL4 (101370699): long-chain-fatty-acid--CoA ligase 4 isoform X1 [K01897; EC 6.2.1.3]
ACSL3 (101364122): long-chain-fatty-acid--CoA ligase 3 [K01897; EC 6.2.1.3]
NDUFS1 (101369334): NADH-ubiquinone oxidoreductase 75 kDa subunit, mitochondrial isoform X1 [K03934; EC 7.1.1.2]
NDUFS2 (101367772): NADH dehydrogenase [ubiquinone] iron-sulfur protein 2, mitochondrial isoform X1 [K03935; EC 7.1.1.2]
NDUFS3 (101372668): NADH dehydrogenase [ubiquinone] iron-sulfur protein 3, mitochondrial [K03936; EC 7.1.1.2]
NDUFS4 (101378518): NADH dehydrogenase [ubiquinone] iron-sulfur protein 4, mitochondrial [K03937]
NDUFS5 (101368628): NADH dehydrogenase [ubiquinone] iron-sulfur protein 5 [K03938]
NDUFS6 (101362780): NADH dehydrogenase [ubiquinone] iron-sulfur protein 6, mitochondrial [K03939]
NDUFS7 (101373411): NADH dehydrogenase [ubiquinone] iron-sulfur protein 7, mitochondrial isoform X1 [K03940; EC 7.1.1.2]
NDUFS8 (101376384): NADH dehydrogenase [ubiquinone] iron-sulfur protein 8, mitochondrial [K03941; EC 7.1.1.2]
NDUFV1 (101378216): NADH dehydrogenase [ubiquinone] flavoprotein 1, mitochondrial isoform X1 [K03942; EC 7.1.1.2]
101376526: NADH dehydrogenase [ubiquinone] flavoprotein 2, mitochondrial-like [K03943; EC 7.1.1.2]
NDUFV2 (101379479): NADH dehydrogenase [ubiquinone] flavoprotein 2, mitochondrial [K03943; EC 7.1.1.2]
101372239: NADH dehydrogenase [ubiquinone] flavoprotein 2, mitochondrial-like [K03943; EC 7.1.1.2]
101380104: NADH dehydrogenase [ubiquinone] flavoprotein 2, mitochondrial-like [K03943; EC 7.1.1.2]
NDUFV3 (101363344): NADH dehydrogenase [ubiquinone] flavoprotein 3, mitochondrial isoform X1 [K03944]
101385824: NADH dehydrogenase [ubiquinone] 1 alpha subcomplex subunit 1-like [K03945]
NDUFA1 (101365928): NADH dehydrogenase [ubiquinone] 1 alpha subcomplex subunit 1 [K03945]
101369899: NADH dehydrogenase [ubiquinone] 1 alpha subcomplex subunit 1-like [K03945]
NDUFA2 (101376415): NADH dehydrogenase [ubiquinone] 1 alpha subcomplex subunit 2 [K03946]
105758207: LOW QUALITY PROTEIN: NADH dehydrogenase [ubiquinone] 1 alpha subcomplex subunit 3-like [K03947]
NDUFA3 (101371724): NADH dehydrogenase [ubiquinone] 1 alpha subcomplex subunit 3 [K03947]
COXFA4 (101382387): cytochrome c oxidase subunit NDUFA4 [K03948]
COXFA4L2 (101377310): NADH dehydrogenase [ubiquinone] 1 alpha subcomplex subunit 4-like 2 isoform X2 [K03948]
101364725: NADH dehydrogenase [ubiquinone] 1 alpha subcomplex subunit 5 isoform X1 [K03949]
101364889: NADH dehydrogenase [ubiquinone] 1 alpha subcomplex subunit 5-like isoform X1 [K03949]
NDUFA5 (101363335): NADH dehydrogenase [ubiquinone] 1 alpha subcomplex subunit 5 isoform X1 [K03949]
101377235: NADH dehydrogenase [ubiquinone] 1 alpha subcomplex subunit 5-like isoform X1 [K03949]
NDUFA6 (101380078): NADH dehydrogenase [ubiquinone] 1 alpha subcomplex subunit 6 isoform X1 [K03950]
NDUFA7 (101378881): LOW QUALITY PROTEIN: NADH dehydrogenase [ubiquinone] 1 alpha subcomplex subunit 7 [K03951]
NDUFA8 (101368566): NADH dehydrogenase [ubiquinone] 1 alpha subcomplex subunit 8 [K03952]
NDUFA9 (101376420): NADH dehydrogenase [ubiquinone] 1 alpha subcomplex subunit 9, mitochondrial [K03953]
NDUFA10 (101386581): NADH dehydrogenase [ubiquinone] 1 alpha subcomplex subunit 10, mitochondrial [K03954]
NDUFAB1 (101382523): acyl carrier protein, mitochondrial [K03955]
NDUFA11 (101365566): NADH dehydrogenase [ubiquinone] 1 alpha subcomplex subunit 11 [K03956]
NDUFA12 (101370700): NADH dehydrogenase [ubiquinone] 1 alpha subcomplex subunit 12 isoform X1 [K11352]
NDUFA13 (101362452): NADH dehydrogenase [ubiquinone] 1 alpha subcomplex subunit 13 [K11353]
NDUFB1 (101371446): LOW QUALITY PROTEIN: NADH dehydrogenase [ubiquinone] 1 beta subcomplex subunit 1 [K03957]
105757340: NADH dehydrogenase [ubiquinone] 1 beta subcomplex subunit 1 [K03957]
NDUFB2 (101376585): NADH dehydrogenase [ubiquinone] 1 beta subcomplex subunit 2, mitochondrial [K03958]
NDUFB3 (101367307): NADH dehydrogenase [ubiquinone] 1 beta subcomplex subunit 3 [K03959]
NDUFB4 (101368539): NADH dehydrogenase [ubiquinone] 1 beta subcomplex subunit 4 [K03960]
NDUFB5 (101367535): NADH dehydrogenase [ubiquinone] 1 beta subcomplex subunit 5, mitochondrial isoform X3 [K03961]
NDUFB6 (101384656): NADH dehydrogenase [ubiquinone] 1 beta subcomplex subunit 6 isoform X1 [K03962]
NDUFB7 (101386359): NADH dehydrogenase [ubiquinone] 1 beta subcomplex subunit 7 [K03963]
NDUFB8 (101366380): NADH dehydrogenase [ubiquinone] 1 beta subcomplex subunit 8, mitochondrial isoform X1 [K03964]
NDUFB9 (101385827): NADH dehydrogenase [ubiquinone] 1 beta subcomplex subunit 9 [K03965]
NDUFB10 (101369135): NADH dehydrogenase [ubiquinone] 1 beta subcomplex subunit 10 [K03966]
NDUFB11 (101368895): NADH dehydrogenase [ubiquinone] 1 beta subcomplex subunit 11, mitochondrial [K11351]
NDUFC1 (101367374): NADH dehydrogenase [ubiquinone] 1 subunit C1, mitochondrial [K03967]
101378304: NADH dehydrogenase [ubiquinone] 1 subunit C2 [K03968]
NDUFAF1 (101365603): complex I intermediate-associated protein 30, mitochondrial [K18159]
NDUFAF2 (101383364): mimitin, mitochondrial [K18160]
NDUFAF3 (101378155): NADH dehydrogenase [ubiquinone] 1 alpha subcomplex assembly factor 3 [K09008]
NDUFAF4 (101364323): NADH dehydrogenase [ubiquinone] 1 alpha subcomplex assembly factor 4 [K18161]
NDUFAF5 (101385043): NADH dehydrogenase [ubiquinone] 1 alpha subcomplex assembly factor 5 isoform X1 [K18162; EC 2.1.1.-]
NDUFAF6 (101367100): NADH dehydrogenase (ubiquinone) complex I, assembly factor 6 [K18163]
NDUFAF7 (101364630): NADH dehydrogenase [ubiquinone] complex I, assembly factor 7 isoform X1 [K18164]
NDUFAF8 (101383207): uncharacterized protein C17orf89 homolog [K24726]
SDHA (101382073): succinate dehydrogenase [ubiquinone] flavoprotein subunit, mitochondrial isoform X3 [K00234; EC 1.3.5.1]
SDHB (101380075): succinate dehydrogenase [ubiquinone] iron-sulfur subunit, mitochondrial [K00235; EC 1.3.5.1]
101372902: succinate dehydrogenase (ubiquinone) cytochrome b560 subunit [K00236]
SDHC (101369754): succinate dehydrogenase cytochrome b560 subunit, mitochondrial isoform X1 [K00236]
SDHD (101369783): succinate dehydrogenase [ubiquinone] cytochrome b small subunit, mitochondrial [K00237]
101381163: cytochrome b-c1 complex subunit Rieske, mitochondrial [K00411; EC 7.1.1.8]
101364292: cytochrome c1, heme protein, mitochondrial [K00413]
101374005: cytochrome b-c1 complex subunit 1, mitochondrial isoform X3 [K00414]
101363987: cytochrome b-c1 complex subunit 2, mitochondrial [K00415]
101372183: cytochrome b-c1 complex subunit 6, mitochondrial isoform X1 [K00416]
101377835: cytochrome b-c1 complex subunit 7 [K00417]
101386810: cytochrome b-c1 complex subunit 8 isoform X1 [K00418]
101377101: cytochrome b-c1 complex subunit 9 isoform X1 [K00419]
101371164: cytochrome b-c1 complex subunit 10 [K00420]
101385433: cytochrome c oxidase subunit 4 isoform 1, mitochondrial [K02263]
101380146: cytochrome c oxidase subunit 4 isoform 2, mitochondrial [K02263]
101379645: cytochrome c oxidase subunit 5A, mitochondrial [K02264]
101378456: cytochrome c oxidase subunit 5B, mitochondrial [K02265]
101380265: cytochrome c oxidase subunit 6A1, mitochondrial [K02266]
101370880: cytochrome c oxidase subunit 6A2, mitochondrial [K02266]
101368213: cytochrome c oxidase subunit 6A1, mitochondrial [K02266]
101378760: cytochrome c oxidase subunit 6B1-like [K02267]
101386797: cytochrome c oxidase subunit 6B1 [K02267]
101383067: cytochrome c oxidase subunit 6B1 [K02267]
101374995: cytochrome c oxidase subunit 6B2 [K02267]
101367693: cytochrome c oxidase subunit 6B1-like [K02267]
101381368: cytochrome c oxidase subunit 6C [K02268]
101363251: cytochrome c oxidase subunit 6C [K02268]
101380418: cytochrome c oxidase subunit 6C-like [K02268]
101362231: cytochrome c oxidase subunit 6C [K02268]
101384189: cytochrome c oxidase subunit 7A1, mitochondrial [K02270]
101375046: cytochrome c oxidase subunit 7A1, mitochondrial [K02270]
101376242: cytochrome c oxidase subunit 7A2, mitochondrial [K02270]
COX7A2L (101370311): cytochrome c oxidase subunit 7A-related protein, mitochondrial [K02270]
101383837: cytochrome c oxidase subunit 7B2, mitochondrial [K02271]
101370574: cytochrome c oxidase subunit 7B, mitochondrial [K02271]
101377905: cytochrome c oxidase subunit 7B, mitochondrial isoform X1 [K02271]
101371666: cytochrome c oxidase subunit 7B, mitochondrial-like [K02271]
101365445: cytochrome c oxidase subunit 7C, mitochondrial [K02272]
101364208: cytochrome c oxidase subunit 7C, mitochondrial [K02272]
101382755: cytochrome c oxidase subunit 7C, mitochondrial [K02272]
101366998: cytochrome c oxidase subunit 8A, mitochondrial-like [K02273]
101381439: cytochrome c oxidase subunit 8A, mitochondrial-like [K02273]
101380734: cytochrome c oxidase subunit 8A, mitochondrial [K02273]
101371104: cytochrome c oxidase subunit 8B, mitochondrial-like [K02273]
101384211: cytochrome c oxidase subunit 8A, mitochondrial-like [K02273]
101374864: protoheme IX farnesyltransferase, mitochondrial [K02257; EC 2.5.1.141]
101384133: cytochrome c oxidase assembly protein COX11, mitochondrial isoform X1 [K02258]
101384994: cytochrome c oxidase assembly protein COX14 [K18181]
COX15 (101386587): cytochrome c oxidase assembly protein COX15 homolog isoform X1 [K02259; EC 1.17.99.9]
101374477: cytochrome c oxidase assembly protein COX16 homolog, mitochondrial [K18182]
101364805: cytochrome c oxidase copper chaperone [K02260]
101362972: mitochondrial inner membrane protein COX18 isoform X2 [K17797]
101363291: cytochrome c oxidase assembly protein COX19 [K18183]
101383672: cytochrome c oxidase protein 20 homolog [K18184]
101366747: cytochrome c oxidase protein 20 homolog [K18184]
101370842: cytochrome c oxidase assembly factor 1 homolog [K18173]
101382264: cytochrome c oxidase assembly factor 3 homolog, mitochondrial [K18175]
101375602: LOW QUALITY PROTEIN: cytochrome c oxidase assembly factor 4 homolog, mitochondrial [K18177]
101375071: cytochrome c oxidase assembly factor 5 [K18178]
101364421: cytochrome c oxidase assembly factor 6 homolog [K18179]
101365095: cytochrome c oxidase assembly factor 7 [K18180]
ATP5F1A (101379937): ATP synthase subunit alpha, mitochondrial isoform X1 [K02132]
ATP5F1B (101371290): ATP synthase subunit beta, mitochondrial [K02133; EC 7.1.2.2]
ATP5F1C (101383079): ATP synthase subunit gamma, mitochondrial isoform X1 [K02136]
ATP5F1D (101375723): ATP synthase subunit delta, mitochondrial isoform X1 [K02134]
ATP5F1E (101366548): ATP synthase subunit epsilon, mitochondrial [K02135]
ATP5PO (101383114): ATP synthase subunit O, mitochondrial isoform X1 [K02137]
ATP5PB (101376811): ATP synthase F(0) complex subunit B1, mitochondrial [K02127]
ATP5MC1 (101384384): ATP synthase F(0) complex subunit C1, mitochondrial isoform X1 [K02128]
ATP5MC3 (101374909): ATP synthase F(0) complex subunit C3, mitochondrial [K02128]
ATP5MC2 (101363343): ATP synthase F(0) complex subunit C2, mitochondrial isoform X2 [K02128]
ATP5PD (101366435): ATP synthase subunit d, mitochondrial isoform X2 [K02138]
101369445: ATP synthase subunit d, mitochondrial-like [K02138]
101376724: ATP synthase subunit d, mitochondrial-like isoform X2 [K02138]
ATP5ME (101362411): ATP synthase subunit e, mitochondrial [K02129]
105758168: LOW QUALITY PROTEIN: ATP synthase subunit f, mitochondrial-like [K02130]
ATP5MF (105757055): ATP synthase subunit f, mitochondrial isoform X1 [K02130]
101380677: ATP synthase subunit f, mitochondrial-like isoform X1 [K02130]
101362603: ATP synthase subunit f, mitochondrial-like isoform X1 [K02130]
101385342: ATP synthase subunit f, mitochondrial-like [K02130]
101368325: ATP synthase-coupling factor 6, mitochondrial-like [K02131]
101384422: ATP synthase-coupling factor 6, mitochondrial-like [K02131]
101370140: ATP synthase-coupling factor 6, mitochondrial-like [K02131]
ATP5PF (101378690): ATP synthase-coupling factor 6, mitochondrial isoform X1 [K02131]
101370166: ATP synthase-coupling factor 6, mitochondrial-like [K02131]
101363511: ATP synthase-coupling factor 6, mitochondrial [K02131]
101377785: ATP synthase subunit g, mitochondrial [K02140]
ATP5MG (101386844): ATP synthase subunit g, mitochondrial [K02140]
CPT2 (101367746): carnitine O-palmitoyltransferase 2, mitochondrial [K08766; EC 2.3.1.21]
SLC25A20 (101376507): mitochondrial carnitine/acylcarnitine carrier protein [K15109]
SLC25A29 (101367719): mitochondrial basic amino acids transporter isoform X1 [K15109]
CPT1A (101373025): carnitine O-palmitoyltransferase 1, liver isoform isoform X1 [K08765; EC 2.3.1.21]
CPT1B (101378588): carnitine O-palmitoyltransferase 1, muscle isoform isoform X1 [K19523; EC 2.3.1.21]
CPT1C (101363059): carnitine O-palmitoyltransferase 1, brain isoform isoform X1 [K19524; EC 2.3.1.21]

[Compounds on the reference map, across all species]
ATP; NADH; ADP; CoA; Acetyl-CoA; Acyl-CoA; H+; Glycerol; Fatty acid; Diacylglycerol; L-Carnitine; Triacylglycerol; L-Noradrenaline; 3',5'-Cyclic AMP; Nicotine; 3',5'-Cyclic GMP; Estradiol-17beta; FADH2; 1-Acylglycerol; O-Acylcarnitine; Triiodothyronine; Anandamide; 2-Arachidonoylglycerol

[Related pathways]
Citrate cycle (TCA cycle); Oxidative phosphorylation; MAPK signaling pathway; cGMP-PKG signaling pathway; cAMP signaling pathway; mTOR signaling pathway; Regulation of lipolysis in adipocytes
